Pathway: Amino sugar and nucleotide sugar metabolism - Flavobacterium agricola
KEGG pathway fag00520
Organism: Flavobacterium agricola (Prokaryotes > Bacteria > Bacteroidota > Flavobacterium)
Projected from a reference pathway through KEGG orthologs, so not all of it need apply to this organism.
Only part of this genome's gene assignments is listed here.
Class: Metabolism > Glycan biosynthesis and metabolism

GDP-Man biosynthesis, Fru-6P => GDP-Man (module M01000, complete in this genome)
1. D-Fructose 6-phosphate <=> D-Mannose 6-phosphate. D-Mannose 6-phosphate <=> D-Fructose 6-phosphate (R00772, EC 5.3.1.8). Catalysed by mannose-6-phosphate isomerase: K5I29_01260.
2. D-Mannose 6-phosphate <=> D-Mannose 1-phosphate (R01818, EC 5.4.2.8). Catalysed by phosphomannomutase: glmM (K5I29_01490).
3. D-Mannose 1-phosphate <=> GDP-mannose. GTP + D-Mannose 1-phosphate <=> Diphosphate + GDP-mannose (R00885, EC 2.7.7.13). Catalysed by mannose-1-phosphate guanylyltransferase: K5I29_00570.

UDP-MurNAc biosynthesis, Fru-6P => UDP-MurNAc (module M00995, partly present)
1. D-Fructose 6-phosphate => D-Glucosamine 6-phosphate. L-Glutamine + D-Fructose 6-phosphate <=> L-Glutamate + D-Glucosamine 6-phosphate (R00768, EC 2.6.1.16). Catalysed by glutamine---fructose-6-phosphate transaminase (isomerizing): glmS (K5I29_11995).
2. D-Glucosamine 6-phosphate <=> alpha-D-Glucosamine 1-phosphate. Reaction R02060.
3. alpha-D-Glucosamine 1-phosphate => N-Acetyl-alpha-D-glucosamine 1-phosphate. Reaction R05332.
4. N-Acetyl-alpha-D-glucosamine 1-phosphate => UDP-N-acetyl-alpha-D-glucosamine. Reaction R00416.
5. UDP-N-acetyl-alpha-D-glucosamine => UDP-N-acetyl-3-(1-carboxyvinyl)-D-glucosamine. Phosphoenolpyruvate + UDP-N-acetyl-alpha-D-glucosamine <=> UDP-N-acetyl-3-(1-carboxyvinyl)-D-glucosamine + Orthophosphate (R00660, EC 2.5.1.7). Catalysed by UDP-N-acetylglucosamine 1-carboxyvinyltransferase: murA (K5I29_07670).
6. UDP-N-acetyl-3-(1-carboxyvinyl)-D-glucosamine => UDP-N-acetylmuramate. UDP-N-acetylmuramate + NAD+ <=> UDP-N-acetyl-3-(1-carboxyvinyl)-D-glucosamine + NADH + H+ (R03191, EC 1.3.1.98). Catalysed by UDP-N-acetylmuramate dehydrogenase: murB (K5I29_01655). Alternatively: UDP-N-acetylmuramate + NADP+ <=> UDP-N-acetyl-3-(1-carboxyvinyl)-D-glucosamine + NADPH + H+ (R03192, EC 1.3.1.98). Catalysed by UDP-N-acetylmuramate dehydrogenase: murB.

Further reactions
* 1,6-Anhydro-N-acetyl-beta-muramate => N-Acetylmuramic acid 6-phosphate. ATP + 1,6-Anhydro-N-acetyl-beta-muramate + H2O <=> ADP + N-Acetylmuramic acid 6-phosphate (R12755, EC 2.7.1.170). Catalysed by anhydro-N-acetylmuramic acid kinase: K5I29_00495.
* alpha-D-Glucose 6-phosphate <=> D-Glucose 1-phosphate. D-Glucose 1-phosphate <=> alpha-D-Glucose 6-phosphate (R00959, EC 5.4.2.2). Catalysed by phosphoglucomutase: K5I29_01165.
* UDP-glucose => UDP-glucuronate. UDP-glucose + H2O + 2 NAD+ <=> UDP-glucuronate + 2 NADH + 2 H+ (R00286, EC 1.1.1.22). Catalysed by UDPglucose 6-dehydrogenase: K5I29_08175.
* UDP-glucose <=> UDP-alpha-D-galactose (R00291, EC 5.1.3.2). Catalysed by UDP-glucose 4-epimerase: galE (K5I29_09080).
* UDP-N-acetyl-alpha-D-glucosamine <=> UDP-N-acetyl-D-galactosamine (R00418, EC 5.1.3.7). Catalysed by UDP-N-acetylglucosamine/UDP-N-acetyl-alpha-D-glucosaminouronate 4-epimerase: K5I29_08180.
* UDP-N-acetyl-alpha-D-glucosamine <=> UDP-N-acetyl-D-mannosamine (R00420, EC 5.1.3.14). Catalysed by UDP-N-acetylglucosamine 2-epimerase (non-hydrolysing): wecB (K5I29_08120).
* N-Acetylmuramic acid 6-phosphate <=> N-Acetyl-D-glucosamine 6-phosphate. (R)-Lactate + N-Acetyl-D-glucosamine 6-phosphate <=> N-Acetylmuramic acid 6-phosphate + H2O (R08555, EC 4.2.1.126). Catalysed by N-acetylmuramic acid 6-phosphate etherase: murQ (K5I29_01790).
* alpha-D-Glucose 6-phosphate <=> beta-D-Fructose 6-phosphate (R02740, EC 5.3.1.9). Catalysed by glucose-6-phosphate isomerase: pgi (K5I29_11815).
* alpha-D-Glucose 6-phosphate <=> D-Fructose 6-phosphate (R13199, EC 5.3.1.9). Catalysed by glucose-6-phosphate isomerase: pgi.
* D-Glucose 1-phosphate => dTDP-glucose. dTTP + D-Glucose 1-phosphate <=> Diphosphate + dTDP-glucose (R02328, EC 2.7.7.24). Catalysed by glucose-1-phosphate thymidylyltransferase: K5I29_10295, rfbA (K5I29_10670).

Modules complete in this genome
* GDP-Man biosynthesis, Fru-6P => GDP-Man (M01000)
